SYNC
Organism: Homo sapiens
Evidence: text mining, prediction, high-throughput screens or automatic expansion of pathway diagrams; not curated as such by hand
Identifier: Q9H7C4
Protein name: Syncoilin

Text-mined or predicted regulation:
Transcription factors without a cited paper, each regulates transcription of SYNC: CEBPA, CTCF, EGR1, ETS1, HNF4A, STAT1, TFAP2C, ZNF263 [PAZAR, DoRothEA confidence D]